# Protein homeostasis > ubiquitin-proteasome system > membrane-associated protein degradation > ER-associated protein degradation (ERAD) > substrate processing > ubiquitin-binding adaptor (UFD3)

Organism: Anthoceros agrestis
Source: MapMan bin assignment (PLAZA 5.0)

Genes assigned to this bin (2):
- AagrBONN_evm.TU.Sc2ySwM_368.721
- AagrBONN_evm.TU.Sc2ySwM_368.805

Identifier: 19.2.4.2.3.2
Parent bin: Protein homeostasis > ubiquitin-proteasome system > membrane-associated protein degradation > ER-associated protein degradation (ERAD) > substrate processing
